Cytoskeleton in muscle cells - Gossypium hirsutum (upland cotton)
KEGG pathway ghi04820
Organism: Gossypium hirsutum (upland cotton) (Eukaryotes > Plants > Eudicots > Mallow family)
Genes are placed on KEGG's reference pathway by orthology. The organism may not use every step.
Class: Cellular Processes > Cell motility

[Genes]
* 107890950: AMP deaminase-like [K01490; EC 3.5.4.6]
* 107899548: AMP deaminase-like isoform X1 [K01490; EC 3.5.4.6]
* 107922389: probable AMP deaminase [K01490; EC 3.5.4.6]
* 107937074: AMP deaminase [K01490; EC 3.5.4.6]
* 107943763: probable AMP deaminase isoform X1 [K01490; EC 3.5.4.6]
* 107948947: AMP deaminase isoform X1 [K01490; EC 3.5.4.6]
* 107887050: enolase 1, chloroplastic [K01689; EC 4.2.1.11]
* 107890127: enolase [K01689; EC 4.2.1.11]
* 107905355: enolase [K01689; EC 4.2.1.11]
* 107908720: enolase-like [K01689; EC 4.2.1.11]
* 107933168: enolase [K01689; EC 4.2.1.11]
* 107935612: cytosolic enolase 3 [K01689; EC 4.2.1.11]
* 107942127: enolase [K01689; EC 4.2.1.11]
* 107949751: enolase 1, chloroplastic [K01689; EC 4.2.1.11]
* 107953663: enolase [K01689; EC 4.2.1.11]
* 121212681: cytosolic enolase 3-like [K01689; EC 4.2.1.11]
* 107927298: F-actin-capping protein subunit alpha isoform X1 [K10364]
* 107930873: F-actin-capping protein subunit alpha [K10364]
* 107961912: F-actin-capping protein subunit alpha isoform X2 [K10364]
* 121209342: F-actin-capping protein subunit alpha-like [K10364]
* 107914076: probable F-actin-capping protein subunit beta [K10365]
* 107957704: probable F-actin-capping protein subunit beta [K10365]
* 107960930: peroxisomal and mitochondrial division factor 1 [K10374]
* 107927595: LOW QUALITY PROTEIN: SUN domain-containing protein 2 [K19347]
